Target: Smc1a
Organism: Rattus norvegicus (translated from human by orthology)
Identifier: Q9Z1M9
Protein name: Structural maintenance of chromosomes protein 1A

Regulation collected from pathway and interaction resources:
1. Phosphorylation at Ser957 by A6J4J4 [HPRD, KEA, PhosphoSite, REACH, SIGNOR, Sparser, dbPTM, phosphoELM; PMID 15302935, 18077418, 18452278, 18669648, 20068231, 11877377, 16906133, 17570479, 9789013, 26673124, 29988990, 33627431, 17525332, 19690332]; Atr [HPRD, PhosphoSite, phosphoELM]